Organism: Oropetium thomaeum
Source: MapMan bin assignment (PLAZA 5.0)

Genes assigned to this bin (4):
Ot_Chr3_g19547, Ot_Chr3_g11845, Ot_Chr6_g08820, Ot_Chr3_g09016

MapMan bin: Multi-process regulation > SnRK1-kinase regulatory system > SnRK1 protein kinase complex > regulatory subunit gamma
Identifier: 27.3.1.3
Parent bin: Multi-process regulation > SnRK1-kinase regulatory system > SnRK1 protein kinase complex
